CTP biosynthesis via de novo pathway in Natrinema gari JCM 14663

Class: Pyrimidine metabolism. Proteins placed by automatic annotation (unreviewed entries).

Sub-pathway: UDP from UMP (UMPK route)
Step 1 of 1: UMP kinase (EC 2.7.4.22). Genes: pyrH (C486_09120, L9Z3I9)
  UMP + ATP = UDP + ADP [RHEA:24400]

Sub-pathway: CTP from UDP
Step 2 of 2: CTP synthase (glutamine hydrolyzing) (EC 6.3.4.2). Genes: pyrG (C486_09460, L9Z0A3)
  UTP + L-glutamine + ATP + H2O = CTP + L-glutamate + ADP + phosphate + 2 H(+) [RHEA:26426]
  L-glutamine + H2O = L-glutamate + NH4(+) [RHEA:15889]
  UTP + NH4(+) + ATP = CTP + ADP + phosphate + 2 H(+) [RHEA:16597]
